Pathway: Circadian entrainment - Odobenus rosmarus divergens (Pacific walrus)
KEGG pathway oro04713
Organism: Odobenus rosmarus divergens (Pacific walrus) (Eukaryotes > Animals > Mammals > Carnivora)
Genes are placed on KEGG's reference pathway by orthology. The organism may not use every step.
Class: Organismal Systems > Environmental adaptation

Circadian entrainment is a fundamental property by which the period of the internal biological clock is entrained by recurring exogenous signals, such that the organism's endocrine and behavioral rhythms are synchronized to environmental cues. In mammals, a master clock is located in the suprachiasmatic nuclei (SCN) of the hypothalamus and may synchronize circadian oscillators in peripheral tissues. Light signal is the dominant synchronizer for master SCN clock. Downstream from the retina, glutamate and PACAP are released and trigger the activation of signal transduction cascades, including CamKII and nNOS activity, cAMP- and cGMP-dependent protein kinases, and mitogen-activated protein kinase (MAPK). Of non-photic entrainment, important phase shifting capabilities have been found for melatonin, which inhibits light-induced phase shifts through inhibition of adenylate cyclase (AC). Multiple entrainment pathways converge into CREB regulation. In turn, phosphorylated CREB activates clock gene expression.

[Interactions and regulation (reference wiring, genes placed by orthology)]
* ITPR1/ITPR3 is linked to NOS1 and CALM2 group (CALM2, CALML6, CALM3, CALML3, CALML5, CALM1, CALML4, 101372085 [CALM], 101373722 [CALM], 101386691 [CALM]) via Calcium cation.
* CALM2 group activates CAMK2G group (CAMK2G, CAMK2D, CAMK2A, CAMK2B).
* CAMK2G group activates NOS1 by phosphorylation.
* CAMK2G group indirectly activates MAPK1/MAPK3.
* NOS1 is linked to MAPK1/MAPK3 and RASD1 via Nitric oxide.
* NOS1 binds 101365806 [NOS1AP].
* 101365806 [NOS1AP] binds RASD1.
* RASD1 activates GNAI3 group (GNAI3, GNAI2, GNAI1, GNAO1, GNB1, GNB2, GNB3, GNB4, GNB5, GNG2, GNG3, GNG4, GNG5, GNG7, GNG8, GNG10, GNG11, GNG12, GNG13, GNGT1, GNGT2, 101368814 [GNG12], 101379027 [GNG12]).
* GNAI3 group indirectly activates MAPK1/MAPK3.
* MAPK1/MAPK3 activates RPS6KA5 by phosphorylation.
* RPS6KA5 activates CREB1 by phosphorylation.
* CREB1 induces expression of PER1/PER2/PER3 and FOS.
* RYR1 group (RYR1, RYR2, RYR3, 101368222 [RYR2]) is linked to NOS1 and CALM2 group via Calcium cation.
* L-Glutamate is linked to GRIA1 group (GRIA1, GRIA2, GRIA3, GRIA4) and GRIN1 group (GRIN1, GRIN2A, GRIN2B, GRIN2C, GRIN2D) (relation type not given).
* GRIN1 group is linked to NOS1 and CALM2 group via Calcium cation.
* GRIN1 group indirectly activates CACNA1G/CACNA1H/CACNA1I.
* CACNA1G/CACNA1H/CACNA1I is linked to NOS1 and CALM2 group via Calcium cation.
* GRIA1 group indirectly activates GRIN1 group.
* GRIN1 group indirectly activates CACNA1C/CACNA1D.
* CACNA1C/CACNA1D is linked to CALM2 group and NOS1 via Calcium cation.
* NOS1 is linked to GUCY1A2 group (GUCY1A2, GUCY1A1, GUCY1B1, 101365290 [GUCY1B]) via Nitric oxide.
* GUCY1A2 group is linked to PRKG2 via 3',5'-Cyclic GMP.
* PRKG2 indirectly activates CREB1.
* ADCYAP1 activates ADCYAP1R1.
* ADCYAP1R1 activates GNAS group (GNAS, GNB1, GNB2, GNB3, GNB4, GNB5, GNG2, GNG3, GNG4, GNG5, GNG7, GNG8, GNG10, GNG11, GNG12, GNG13, GNGT1, GNGT2, 105757053 [GNAS], 101368814 [GNG12], 101379027 [GNG12]).
* GNAS group activates ADCY1 group (ADCY1, ADCY2, ADCY3, ADCY4, ADCY5, ADCY6, ADCY7, ADCY8, ADCY9, ADCY10, 101363792 [ADCY10]).
* ADCY1 group is linked to PRKACB/PRKACA via 3',5'-Cyclic AMP.
* PRKACB/PRKACA activates CREB1 by phosphorylation.
* PRKACB/PRKACA indirectly activates RPS6KA5.
* ADCYAP1R1 activates GNAS/105757053 [GNAS].
* GNAS/105757053 [GNAS] activates ADCY1 group.
* GNAS/105757053 [GNAS] dissociates from GNB1 group (GNB1, GNB2, GNB3, GNB4, GNB5, GNG2, GNG3, GNG4, GNG5, GNG7, GNG8, GNG10, GNG11, GNG12, GNG13, GNGT1, GNGT2, 101368814 [GNG12], 101379027 [GNG12]).
* GNB1 group indirectly activates MAPK1/MAPK3.
* RASD1 indirectly inhibits GNB1 group and PRKACB/PRKACA.
* Melatonin is linked to MTNR1B and MTNR1A (relation type not given).
* MTNR1B activates GNAI2 group (GNAI3, GNAI2, GNAI1, GNB1, GNB2, GNB3, GNB4, GNB5, GNG2, GNG3, GNG4, GNG5, GNG7, GNG8, GNG10, GNG11, GNG12, GNG13, GNGT1, GNGT2, 101368814 [GNG12], 101379027 [GNG12]) and GNAQ group (GNAQ, GNB1, GNB2, GNB3, GNB4, GNB5, GNG2, GNG3, GNG4, GNG5, GNG7, GNG8, GNG10, GNG11, GNG12, GNG13, GNGT1, GNGT2, 101368814 [GNG12], 101379027 [GNG12]).
* GNAI2 group inhibits ADCY1 group.
* GNAQ group activates PLCB3 group (PLCB3, PLCB2, PLCB4, PLCB1).
* PLCB3 group is linked to PRKCA/PRKCB/PRKCG via Diacylglycerol.
* MTNR1A activates GNAI2 group.
* GNAI2 group activates KCNJ3 group (KCNJ3, KCNJ6, KCNJ9, KCNJ5).

[Genes]
* CALM2 (101366685): calmodulin isoform X1 [K02183]
* CALML6 (101370824): calmodulin-like protein 6 [K02183]
* CALM3 (101371788): calmodulin [K02183]
* 101372085: calmodulin-A-like [K02183]
* 101373722: calmodulin-alpha-like [K02183]
* CALML3 (101376265): calmodulin-like protein 3 [K02183]
* CALML5 (101376564): calmodulin-like protein 5 [K02183]
* CALM1 (101379187): calmodulin isoform X1 [K02183]
* CALML4 (101384567): LOW QUALITY PROTEIN: calmodulin-like protein 4 [K02183]
* 101386691: calmodulin-like [K02183]
* PER2 (101368281): period circadian protein 2 [K02633]
* PRKCA (101386060): protein kinase C alpha type [K02677; EC 2.7.11.13]
* MTNR1A (101379059): melatonin receptor type 1A [K04285]
* MTNR1B (101369460): melatonin receptor type 1B [K04286]
* PRKACB (101367408): cAMP-dependent protein kinase catalytic subunit beta [K04345; EC 2.7.11.11]
* PRKACA (101383001): cAMP-dependent protein kinase catalytic subunit alpha isoform X1 [K04345; EC 2.7.11.11]
* 101368814: guanine nucleotide-binding protein G(I)\/G(S)\/G(O) subunit gamma-7-like [K04347]
* GNG12 (101374080): guanine nucleotide-binding protein G(I)/G(S)/G(O) subunit gamma-12 [K04347]
* 101379027: guanine nucleotide-binding protein G(I)\/G(S)\/G(O) subunit gamma-12 [K04347]
* MAPK1 (101372573): mitogen-activated protein kinase 1 isoform X1 [K04371; EC 2.7.11.24]
* MAPK3 (101382213): mitogen-activated protein kinase 3 isoform X1 [K04371; EC 2.7.11.24]
* FOS (101366773): proto-oncogene c-Fos isoform X1 [K04379]
* RPS6KA5 (101380272): ribosomal protein S6 kinase alpha-5 [K04445; EC 2.7.11.1]
* CAMK2G (101367567): calcium/calmodulin-dependent protein kinase type II subunit gamma isoform X2 [K04515; EC 2.7.11.17]
* CAMK2D (101375584): calcium/calmodulin-dependent protein kinase type II subunit delta [K04515; EC 2.7.11.17]
* CAMK2A (101375944): calcium/calmodulin-dependent protein kinase type II subunit alpha isoform X1 [K04515; EC 2.7.11.17]
* CAMK2B (101384300): calcium/calmodulin-dependent protein kinase type II subunit beta isoform X1 [K04515; EC 2.7.11.17]
* GNAO1 (101376297): guanine nucleotide-binding protein G(o) subunit alpha isoform X1 [K04534]
* GNB1 (101381482): guanine nucleotide-binding protein G(I)/G(S)/G(T) subunit beta-1 isoform X1 [K04536]
* GNB2 (101378633): guanine nucleotide-binding protein G(I)/G(S)/G(T) subunit beta-2 isoform X1 [K04537]
* GNB4 (101369300): guanine nucleotide-binding protein subunit beta-4 [K04538]
* GNB5 (101362117): guanine nucleotide-binding protein subunit beta-5 isoform X1 [K04539]
* GNG3 (101376879): guanine nucleotide-binding protein G(I)/G(S)/G(O) subunit gamma-3 [K04540]
* GNG4 (101369684): guanine nucleotide-binding protein G(I)/G(S)/G(O) subunit gamma-4 [K04541]
* GNG5 (101365462): guanine nucleotide-binding protein G(I)/G(S)/G(O) subunit gamma-5 [K04542]
* GNG7 (101363588): guanine nucleotide-binding protein G(I)/G(S)/G(O) subunit gamma-7 [K04543]
* GNG8 (101371482): guanine nucleotide-binding protein G(I)/G(S)/G(O) subunit gamma-8 [K04544]
* GNG10 (101370001): guanine nucleotide-binding protein G(I)/G(S)/G(O) subunit gamma-10 [K04545]
* GNG11 (101375712): guanine nucleotide-binding protein G(I)/G(S)/G(O) subunit gamma-11 [K04546]
* GNG13 (101382152): guanine nucleotide-binding protein G(I)/G(S)/G(O) subunit gamma-13 [K04547]
* GNGT1 (101375999): guanine nucleotide-binding protein G(T) subunit gamma-T1 isoform X1 [K04548]
* GNGT2 (101386155): guanine nucleotide-binding protein G(I)/G(S)/G(O) subunit gamma-T2 [K04549]
* ADCYAP1R1 (101378697): pituitary adenylate cyclase-activating polypeptide type I receptor isoform X2 [K04587]
* GNAI3 (101367568): guanine nucleotide-binding protein G(k) subunit alpha [K04630]
* GNAI2 (101367936): guanine nucleotide-binding protein G(i) subunit alpha-2 isoform X1 [K04630]
* GNAI1 (101376186): guanine nucleotide-binding protein G(i) subunit alpha-1 isoform X1 [K04630]
* GNAS (101364060): guanine nucleotide-binding protein G(s) subunit alpha isoforms XLas isoform X1 [K04632]
* 105757053: neuroendocrine secretory protein 55 [K04632]
* GNAQ (101384596): guanine nucleotide-binding protein G(q) subunit alpha [K04634]
* CACNA1C (101365624): voltage-dependent L-type calcium channel subunit alpha-1C isoform X1 [K04850]
* CACNA1D (101383514): voltage-dependent L-type calcium channel subunit alpha-1D isoform X1 [K04851]
* CACNA1G (101372746): voltage-dependent T-type calcium channel subunit alpha-1G isoform X1 [K04854]
* CACNA1H (101383587): voltage-dependent T-type calcium channel subunit alpha-1H [K04855]
* CACNA1I (101375448): voltage-dependent T-type calcium channel subunit alpha-1I [K04856]
* ITPR1 (101367743): inositol 1,4,5-trisphosphate receptor type 1 isoform X1 [K04958]
* ITPR3 (101380808): inositol 1,4,5-trisphosphate receptor type 3 isoform X2 [K04960]
* RYR1 (101364655): ryanodine receptor 1 [K04961]
* 101368222: ryanodine receptor 2-like [K04962]
* RYR2 (101372904): ryanodine receptor 2 [K04962]
* RYR3 (101385528): ryanodine receptor 3 [K04963]
* KCNJ3 (101383826): G protein-activated inward rectifier potassium channel 1 isoform X1 [K04997]
* KCNJ5 (101370849): G protein-activated inward rectifier potassium channel 4 [K04999]
* KCNJ6 (101366647): G protein-activated inward rectifier potassium channel 2 [K05000]
* KCNJ9 (101378770): G protein-activated inward rectifier potassium channel 3 [K05002]
* GRIA1 (101371613): LOW QUALITY PROTEIN: glutamate receptor 1 [K05197]
* GRIA2 (101377360): glutamate receptor 2 isoform X1 [K05198]
* GRIA3 (101365795): glutamate receptor 3 isoform X1 [K05199]
* GRIA4 (101381613): glutamate receptor 4 isoform X1 [K05200]
* GRIN1 (101368224): glutamate receptor ionotropic, NMDA 1 isoform X1 [K05208]
* GRIN2A (101378928): glutamate receptor ionotropic, NMDA 2A [K05209]
* GRIN2B (101365544): glutamate receptor ionotropic, NMDA 2B [K05210]
* GRIN2C (101369978): glutamate receptor ionotropic, NMDA 2C [K05211]
* GRIN2D (101383267): glutamate receptor ionotropic, NMDA 2D [K05212]
* ADCYAP1 (101383041): pituitary adenylate cyclase-activating polypeptide [K05262]
* PLCB3 (101375710): 1-phosphatidylinositol 4,5-bisphosphate phosphodiesterase beta-3 isoform X1 [K05858; EC 3.1.4.11]
* PLCB2 (101379806): 1-phosphatidylinositol 4,5-bisphosphate phosphodiesterase beta-2 [K05858; EC 3.1.4.11]
* PLCB4 (101386162): 1-phosphatidylinositol 4,5-bisphosphate phosphodiesterase beta-4 isoform X2 [K05858; EC 3.1.4.11]
* PLCB1 (101386750): 1-phosphatidylinositol 4,5-bisphosphate phosphodiesterase beta-1 isoform X1 [K05858; EC 3.1.4.11]
* CREB1 (101383024): cyclic AMP-responsive element-binding protein 1 isoform X1 [K05870]
* GNB3 (101371845): guanine nucleotide-binding protein G(I)/G(S)/G(T) subunit beta-3 [K07825]
* GNG2 (101366315): guanine nucleotide-binding protein G(I)/G(S)/G(O) subunit gamma-2 [K07826]
* RASD1 (101375186): RAS, dexamethasone-induced Ras-related protein 1 [K07843]
* ADCY1 (101379158): adenylate cyclase type 1 [K08041; EC 4.6.1.1]
* ADCY2 (101365382): adenylate cyclase type 2 [K08042; EC 4.6.1.1]
* ADCY3 (101368682): adenylate cyclase type 3 [K08043; EC 4.6.1.1]
* ADCY4 (101374313): adenylate cyclase type 4 [K08044; EC 4.6.1.1]
* ADCY5 (101380824): adenylate cyclase type 5 [K08045; EC 4.6.1.1]
* ADCY6 (101373816): adenylate cyclase type 6 isoform X1 [K08046; EC 4.6.1.1]
* ADCY7 (101377421): adenylate cyclase type 7 [K08047; EC 4.6.1.1]
* ADCY8 (101370350): adenylate cyclase type 8 isoform X1 [K08048; EC 4.6.1.1]
* ADCY9 (101364108): adenylate cyclase type 9 [K08049; EC 4.6.1.1]
* 101363792: adenylate cyclase type 10-like [K11265; EC 4.6.1.1]
* ADCY10 (101379936): adenylate cyclase type 10 isoform X2 [K11265; EC 4.6.1.1]
* GUCY1A2 (101369879): guanylate cyclase soluble subunit alpha-2 [K12318; EC 4.6.1.2]
* GUCY1A1 (101381618): guanylate cyclase soluble subunit alpha-3 [K12318; EC 4.6.1.2]
* 101365290: guanylate cyclase soluble subunit beta-2-like [K12319; EC 4.6.1.2]
* GUCY1B1 (101380641): guanylate cyclase soluble subunit beta-1 isoform X2 [K12319; EC 4.6.1.2]
* NOS1 (101375441): nitric oxide synthase, brain [K13240; EC 1.14.13.39]
* 101365806: carboxyl-terminal PDZ ligand of neuronal nitric oxide synthase protein [K16513]
* PRKG2 (101381093): cGMP-dependent protein kinase 2 isoform X1 [K19477; EC 2.7.11.12]
* PRKCB (101380879): protein kinase C beta type isoform X1 [K19662; EC 2.7.11.13]
* PRKCG (101363254): protein kinase C gamma type isoform X1 [K19663; EC 2.7.11.13]
* PER1 (101382022): period circadian protein 1 [K21944]
* PER3 (101380724): period circadian protein 3 [K21945]
